Organism: Leptospira weilii str. UI 13098. Proteins placed by automatic annotation (unreviewed entries).

Sub-pathway: glutathione from L-cysteine and L-glutamate
Step 1 of 2: glutamate--cysteine ligase (EC 6.3.2.2). Genes: gshA (LEP1GSC108_2643, M6QLS9)
  L-cysteine + L-glutamate + ATP = gamma-L-glutamyl-L-cysteine + ADP + phosphate + H(+) [RHEA:13285]

Pathway: glutathione biosynthesis (sulfur metabolism) in Leptospira weilii str. UI 13098.
